Chlorophyll degradation in Manihot esculenta

Class: Porphyrin-containing compound metabolism. Proteins placed by automatic annotation (unreviewed entries).

Member: chlorophyllase (EC 3.1.1.14). Genes: MANES_03G173700v8 (A0A2C9W896)
  a chlorophyll + H2O = a chlorophyllide + phytol + H(+) [RHEA:19605]
Other members. Genes: MANES_01G204500v8 (A0A251LTG2), MANES_05G081300v8 (A0A2C9VUE6)
